One subsystem of Chlorella Ohadii GEM (fayazsoleymani/c_ohadii_GEM), a genome-scale metabolic model of Chlorella ohadii: 12 reactions and 22 genes.
The model file names no subsystems; reactions are grouped by the subsystem or pathway that their identifiers have in BiGG, VMH, KEGG or MetaCyc, so a group may be only a fragment of its pathway.

- NAD+ [cytoplasm] + phosphate [cytoplasm] + D-glyceraldehyde 3-phosphate [cytoplasm] => pmet_GAPOXNPHOSPHN-RXN [0]. glyceraldehyde-3-phosphate dehydrogenase;NAD-dependent glyceraldehyde-3-phosphate dehydrogenase;glyceraldehyde 3-phosphate dehydrogenase;NAD+-dependent glyceraldehyde-3-phosphate dehydrogenase (EC 1.2.1.12), encoded by KAI7835402.1 or KAI7839438.1 or KAI7837751.1 or KAI7835403.1.
- ATP + 3-phospho-D-glycerate => 3-phospho-D-glyceroyl phosphate + ADP in the chloroplast. phosphoglycerate kinase;3-phosphoglycerate kinase (EC 2.7.2.3), encoded by KAI7844575.1 or KAI7841103.1.
- D-glyceraldehyde 3-phosphate => glycerone phosphate in the cytoplasm. triosephosphate isomerase;D-glyceraldehyde-3-phosphate aldose-ketose-isomerase;triose phosphate isomerase;triose-phosphate isomerase_cytoplasm, encoded by KAI7844483.1 or KAI7844482.1.
- D-glyceraldehyde 3-phosphate => glycerone phosphate in the mitochondrion. triosephosphate isomerase;D-glyceraldehyde-3-phosphate aldose-ketose-isomerase;triose phosphate isomerase;triose-phosphate isomerase_mitochondrion, encoded by KAI7837786.1.
- D-SEDOHEPTULOSE-7-P + D-glyceraldehyde 3-phosphate => RIBOSE-5P + D-xylulose 5-phosphate in the chloroplast. sedoheptulose-7-phosphate:D-glyceraldehyde-3-phosphate glycoaldehyde transferase;transketolase (EC 2.2.1.1), encoded by KAI7835555.1.
- D-xylulose 5-phosphate [chloroplast] + formaldehyde [chloroplast] + 1.44961e-05 prot_KAI7845228.1 [0] => D-glyceraldehyde 3-phosphate [chloroplast] + dihydroxyacetone [chloroplast]. dihydroxyacetone synthase (EC 2.2.1.3), encoded by KAI7835555.1.
- D-glyceraldehyde 3-phosphate => glycerone phosphate in the chloroplast. triosephosphate isomerase;D-glyceraldehyde-3-phosphate aldose-ketose-isomerase;triose phosphate isomerase;triose-phosphate isomerase, encoded by KAI7837786.1 or KAI7844482.1 or KAI7844483.1.
- D-glyceraldehyde 3-phosphate + glycerone phosphate => beta-D-fructose 1,6-bisphosphate in the chloroplast. fructose-1,6-bisphosphate aldolase;D-fructose-1,6-bisphosphate D-glyceraldehyde-3-phosphate-lyase (glycerone-phosphate-forming);fructose bisphosphate aldolase;fructose-bisphosphate aldolase;D-fructose 1,6-bisphosphate aldolase (EC 4.1.2.13), encoded by KAI7840511.1 or KAI7838013.1 or KAI7844816.1 or KAI7838012.1 or KAI7840764.1.
- beta-D-fructose 1,6-bisphosphate [chloroplast] + H2O [chloroplast] => pmet_F16BDEPHOS-RXN [0]. fructose-1,6-bisphosphatase;fructose 1,6-bisphosphatase;fructose-1,6-biphosphate phosphatase (EC 3.1.3.11), encoded by KAI7838948.1 or (KAI7839213.1 and KAI7842573.1) or KAI7841302.1.
- D-glyceraldehyde 3-phosphate + beta-D-fructofuranose 6-phosphate => D-xylulose 5-phosphate + D-erythrose 4-phosphate in the chloroplast. D-fructose 6-phosphate:D-glyceraldehyde-3-phosphate glycolaldehydetransferase;transketolase (EC 2.2.1.1), encoded by KAI7835555.1.
- D-xylulose 5-phosphate => D-ribulose 5-phosphate in the chloroplast. ribulose-phosphate 3-epimerase;ribulose phosphate 3-epimerase;pentose-5-phosphate 3-epimerase (EC 5.1.3.1), encoded by KAI7843112.1 and KAI7845266.1.
- D-ribulose 5-phosphate => RIBOSE-5P in the chloroplast. ribose-5-phosphate isomerase A;ribose 5-phosphate isomerase (EC 5.3.1.6), encoded by KAI7841747.1.

Genes: KAI7835555.1, KAI7835402.1, KAI7839438.1, KAI7837751.1, KAI7835403.1, KAI7844575.1, KAI7841103.1, KAI7837786.1, KAI7844482.1, KAI7844483.1, KAI7838948.1, KAI7839213.1, KAI7842573.1, KAI7841302.1, KAI7843112.1, KAI7845266.1, KAI7840511.1, KAI7838013.1, KAI7844816.1, KAI7838012.1, KAI7840764.1, KAI7841747.1

Subsystem: formaldehyde assimilation III (dihydroxyacetone cycle)